Aromatic amino acid biosynthesis in Gloeocapsopsis dulcis AAB1

Genome GCA_032163395.1 (Cyanobacteriota); 19 of 23 orthologous groups present.

- AroGA, 3-deoxy-D-arabino-heptulosonate 7-phosphate (DAHP) synthase (COG2876; EC 2.5.1.54): P0S91_15335 (WNN87687.1, 352 aa)
- AroG1, 3-deoxy-D-arabino-heptulosonate 7-phosphate (DAHP) synthase (COG0722; EC 2.5.1.54): P0S91_03180 (WNN90117.1, 348 aa)
- AroB, 3-dehydroquinate synthetase (COG0337; EC 4.2.3.4): P0S91_09615 (WNN91302.1, 381 aa), P0S91_14045 (WNN87451.1, 398 aa), P0S91_23040 (WNN92054.1, 362 aa)
- AroQ, 3-dehydroquinate dehydratase (COG0757; EC 4.2.1.10): P0S91_22620 (WNN89015.1, 145 aa)
- AroE, Shikimate 5-dehydrogenase (COG0169; EC 1.1.1.25): P0S91_06860 (WNN91914.1, 288 aa)
- AroK, Shikimate kinase (COG0703; EC 2.7.1.71): P0S91_22515 (WNN88996.1, 192 aa)
- AroA, 5-enolpyruvylshikimate-3-phosphate synthase (COG0128; EC 2.5.1.19): P0S91_15630 (WNN87744.1, 448 aa)
- AroC, Chorismate synthase (COG0082; EC 4.2.3.5): P0S91_10745 (WNN91512.1, 362 aa)
- PheA, Chorismate mutase (COG1605; EC 5.4.99.5): P0S91_12590 (WNN91848.1, 102 aa)
- AroH, Chorismate mutase AroH (COG4401; EC 5.4.99.5): P0S91_23105 (WNN89106.1, 141 aa)
- PheA2, Prephenate dehydratase (COG0077; EC 4.2.1.51): P0S91_08350 (WNN91072.1, 287 aa)
- TyrA, Prephenate dehydrogenase (COG0287; EC 1.3.1.12): P0S91_15320 (WNN87684.1, 280 aa)
- TrpE, Anthranilate/para-aminobenzoate synthases component I (COG0147): P0S91_09665 (WNN91311.1, 505 aa), P0S91_20910 (WNN88706.1, 464 aa)
- PabA, Anthranilate/para-aminobenzoate synthase component II (glutamine amidotransferase) (COG0512): P0S91_14990 (WNN87620.1, 198 aa)
- TrpD, Anthranilate phosphoribosyltransferase glycosyltransferase domain (COG0547; EC 2.4.2.18): P0S91_11170 (WNN91587.1, 359 aa), P0S91_17300 (WNN88044.1, 357 aa)
- TrpF, Phosphoribosylanthranilate isomerase (COG0135; EC 5.3.1.24): P0S91_16995 (WNN87988.1, 238 aa)
- TrpC, Indole-3-glycerol phosphate synthase (COG0134; EC 4.1.1.48): P0S91_03105 (WNN91877.1, 294 aa)
- TrpA, Tryptophan synthase alpha chain (COG0159; EC 4.2.1.20): P0S91_10245 (WNN91418.1, 265 aa)
- TrpB, Tryptophan synthase beta chain (COG0133; EC 4.2.1.20): P0S91_01485 (WNN89796.1, 410 aa)
Not found in this genome: AroG2 (COG3200), AroD (COG0710), AroK2 (COG1685), TrpB2 (COG1350)
